Organism: Fischerella thermalis JSC-11. Proteins placed by automatic annotation (unreviewed entries).

Sub-pathway: L-homocysteine from S-adenosyl-L-homocysteine
Step 1 of 1: adenosylhomocysteinase (EC 3.13.2.1). Genes: ahcY (FJSC11DRAFT_2743, G6FV46)
  S-adenosyl-L-homocysteine + H2O = L-homocysteine + adenosine [RHEA:21708]

Pathway: L-homocysteine biosynthesis (amino-acid biosynthesis) in Fischerella thermalis JSC-11.
